Organism: Rattus norvegicus (translated from human by orthology)
Evidence: text mining, prediction, high-throughput screens or automatic expansion of pathway diagrams; not curated as such by hand

Text-mined or predicted regulation:
1. Transcription factors without a cited paper, each regulates transcription of [this gene product]: A0A0G2JXN7, A6ILF7, Batf, Bcl11a, Chd2, E2f6, Ebf1, Egr1, Ep300, Jund, Mef2a, Nfkb1, Pax5, Rad21, Rxra, Smc3, Sp1, Taf1, Tbp, Tcf12, Usf2, Yy1, Zeb1 [ENCODE-distal]; A0A8I5ZMQ8, Hnf4a [PAZAR, DoRothEA confidence D]; A0A8I6AKC1, Kmt2a [ReMap, DoRothEA confidence D]; Mef2c [ENCODE-distal, ReMap, DoRothEA confidence D]; Spi1 [ENCODE-distal, ENCODE-proximal, PAZAR, DoRothEA confidence D]

Target: Gpr18
Identifier: A1A5S3
Protein name: N-arachidonyl glycine receptor